Cytoskeleton organisation > microtubular network > microtubule dynamics > cortical microtubule organisation > regulatory protein (IPGA)
Quercus lobata, MapMan bin assignment (PLAZA 5.0)

Identifier: 20.1.5.4.3
Parent bin: Cytoskeleton organisation > microtubular network > microtubule dynamics > cortical microtubule organisation

Genes assigned to this bin (1):
- LOC115992257 (Tetratricopeptide repeat (TPR)-like superfamily protein)
